Organism: Limnovirga soli. Proteins placed by automatic annotation (unreviewed entries).

Sub-pathway: 7,8-diaminononanoate from 8-amino-7-oxononanoate (SAM route)
Step 1 of 1: adenosylmethionine--8-amino-7-oxononanoate transaminase (EC 2.6.1.62). Genes: bioA (GD597_00685, A0A8J8FAF8)
  (8S)-8-amino-7-oxononanoate + S-adenosyl-L-methionine = S-adenosyl-4-methylsulfanyl-2-oxobutanoate + (7R,8S)-7,8-diammoniononanoate [RHEA:16861]

Sub-pathway: biotin from 7,8-diaminononanoate
Step 1 of 2: dethiobiotin synthase (EC 6.3.3.3). Genes: bioD (GD597_03155, A0A8J8FD85)
  (7R,8S)-7,8-diammoniononanoate + CO2 + ATP = (4R,5S)-dethiobiotin + ADP + phosphate + 3 H(+) [RHEA:15805]
Step 2 of 2: biotin synthase (EC 2.8.1.6). Genes: bioB (GD597_12305, A0A8J8FDU4)
  (4R,5S)-dethiobiotin + (sulfur carrier)-SH + 2 reduced [2Fe-2S]-[ferredoxin] + 2 S-adenosyl-L-methionine = (sulfur carrier)-H + biotin + 2 5'-deoxyadenosine + 2 L-methionine + 2 oxidized [2Fe-2S]-[ferredoxin] [RHEA:22060]

Pathway: biotin biosynthesis (cofactor biosynthesis) in Limnovirga soli.
